Fatty acid elongation - Sorghum bicolor (sorghum)
KEGG pathway sbi00062
Organism: Sorghum bicolor (sorghum) (Eukaryotes > Plants > Monocots > Grass family)
Genes are placed on KEGG's reference pathway by orthology. The organism may not use every step.
Class: Metabolism > Lipid metabolism

Reactions:
  trans-2,3-Dehydroacyl-CoA => Acyl-CoA. Acyl-CoA + NADP+ <=> trans-2,3-Dehydroacyl-CoA + NADPH + H+ (R07162, EC 1.3.1.38). Catalysed by mitochondrial enoyl-[acyl-carrier protein] reductase / trans-2-enoyl-CoA reductase: 8086052.
  trans-Hex-2-enoyl-CoA => Hexanoyl-CoA. trans-Hex-2-enoyl-CoA + NADPH + H+ <=> Hexanoyl-CoA + NADP+ (R06985, EC 1.3.1.38). Catalysed by mitochondrial enoyl-[acyl-carrier protein] reductase / trans-2-enoyl-CoA reductase: 8086052.
  trans-Oct-2-enoyl-CoA => Octanoyl-CoA. Octanoyl-CoA + NADP+ <=> trans-Oct-2-enoyl-CoA + NADPH + H+ (R03776, EC 1.3.1.38). Catalysed by mitochondrial enoyl-[acyl-carrier protein] reductase / trans-2-enoyl-CoA reductase: 8086052.
  trans-Dec-2-enoyl-CoA => Decanoyl-CoA. Decanoyl-CoA + NADP+ <=> trans-Dec-2-enoyl-CoA + NADPH + H+ (R04753, EC 1.3.1.38). Catalysed by mitochondrial enoyl-[acyl-carrier protein] reductase / trans-2-enoyl-CoA reductase: 8086052.
  2-trans-Dodecenoyl-CoA => Lauroyl-CoA. Lauroyl-CoA + NADP+ <=> 2-trans-Dodecenoyl-CoA + NADPH + H+ (R03856, EC 1.3.1.38). Catalysed by mitochondrial enoyl-[acyl-carrier protein] reductase / trans-2-enoyl-CoA reductase: 8086052.
  trans-Tetradec-2-enoyl-CoA => Tetradecanoyl-CoA. Tetradecanoyl-CoA + NADP+ <=> trans-Tetradec-2-enoyl-CoA + NADPH + H+ (R03989, EC 1.3.1.38). Catalysed by mitochondrial enoyl-[acyl-carrier protein] reductase / trans-2-enoyl-CoA reductase: 8086052.
  trans-Hexadec-2-enoyl-CoA => Palmitoyl-CoA. Palmitoyl-CoA + NADP+ <=> trans-Hexadec-2-enoyl-CoA + NADPH + H+ (R01278, EC 1.3.1.38). Catalysed by mitochondrial enoyl-[acyl-carrier protein] reductase / trans-2-enoyl-CoA reductase: 8086052.
  Palmitoyl-CoA => Hexadecanoic acid. Palmitoyl-CoA + H2O <=> CoA + Hexadecanoic acid (R01274, EC 3.1.2.2, 3.1.2.22). Catalysed by acyl-coenzyme A thioesterase 1/2/4: 8155394, 8155556; palmitoyl-protein thioesterase: 8058070, 8081564.
  Malonyl-CoA + Very-long-chain acyl-CoA => Very-long-chain 3-oxoacyl-CoA. Very-long-chain acyl-CoA + Malonyl-CoA <=> Very-long-chain 3-oxoacyl-CoA + CO2 + CoA (R10825, EC 2.3.1.199). Catalysed by 3-ketoacyl-CoA synthase: 110436568, 8054865, 8055567, 8056431, 8057674, 8059024, 8059847, 8061525, 8061529, 8061531, 8064914, 8065756, 8065760, 8065761, 8065762, 8067433, 8067725, 8071662, 8071984, 8074611, 8074958, 8074962, 8077689, 8078854, 8079130, 8080750, 8082244, 8083788, 8083832, 8085289.
  Very-long-chain 3-oxoacyl-CoA => Very-long-chain (3R)-3-hydroxyacyl-CoA. Very-long-chain (3R)-3-hydroxyacyl-CoA + NADP+ <=> Very-long-chain 3-oxoacyl-CoA + NADPH + H+ (R10826, EC 1.1.1.330). Catalysed by 17beta-estradiol 17-dehydrogenase / very-long-chain 3-oxoacyl-CoA reductase: 8060162, 8060163, 8070611, 8072816, 8072821, 8072824, 8072827, 8080595, 8082647.
  Very-long-chain (3R)-3-hydroxyacyl-CoA => Very-long-chain trans-2,3-dehydroacyl-CoA. Very-long-chain (3R)-3-hydroxyacyl-CoA <=> Very-long-chain trans-2,3-dehydroacyl-CoA + H2O (R10827, EC 4.2.1.134). Catalysed by very-long-chain (3R)-3-hydroxyacyl-CoA dehydratase: 8060797, 8060798, 8061772.
  Very-long-chain trans-2,3-dehydroacyl-CoA => Long-chain acyl-CoA. Very-long-chain acyl-CoA + NADP+ <=> Very-long-chain trans-2,3-dehydroacyl-CoA + NADPH + H+ (R10828, EC 1.3.1.93). Catalysed by very-long-chain enoyl-CoA reductase: 8060800.
  Long-chain acyl-CoA => Long-chain fatty acid. Long-chain acyl-CoA + H2O <=> Long-chain fatty acid + CoA (R09450, EC 3.1.2.2). Catalysed by acyl-coenzyme A thioesterase 1/2/4: 8155394, 8155556.

Modules complete in this genome:
  Fatty acid elongation in endoplasmic reticulum (M00415)
